Methane metabolism - Spiroplasma culicicola
KEGG pathway scq00680
Organism: Spiroplasma culicicola (Prokaryotes > Bacteria > Mycoplasmatota > Spiroplasma)
The steps and any description are KEGG's general ones. This genome's genes are matched to them by orthology.
Class: Metabolism > Energy metabolism

Methane is metabolized principally by methanotrophs and methanogens in the global carbon cycle. Methanotrophs consume methane as the only source of carbon, while methanogens produce methane as a metabolic byproduct. Methylotrophs, which are microorganisms that can obtain energy for growth by oxidizing one-carbon compounds, such as methanol and methane, are situated between methanotrophs and methanogens. Methanogens can obtain energy for growth by converting a limited number of substrates to methane under anaerobic conditions. Three types of methanogenic pathways are known: CO2 to methane, methanol to methane, and acetate to methane. Methanogens use 2-mercaptoethanesulfonate (CoM; coenzyme M) as the terminal methyl carrier in methanogenesis and have four enzymes for CoM biosynthesis. Coenzyme B-Coenzyme M heterodisulfide reductase (Hdr), requiring for the final reaction steps of methanogenic pathway, is divided into two types: cytoplasmic HdrABC in most methanogens and membrane-bound HdrED in Methanosarcina species. In methanotrophs and methyltrophs methane is oxidized to form formaldehyde, which is at the diverging point for further oxidation to CO2 for energy source and assimilation for biosynthesis. There are three pathways that convert formaldehyde to C2 or C3 compounds: serine pathway, ribulose monophosphate pathway, and xylulose monophosphate pathway. The first two pathways are found in prokaryotes and the third is found in yeast. As a special case of methylotrophs, various amines can be used as carbon sources in trimethylamine metabolism.

Formaldehyde assimilation, ribulose monophosphate pathway (module M00345, partly present)
Step 1: D-Ribulose 5-phosphate + Formaldehyde => D-arabino-Hex-3-ulose 6-phosphate. Reaction R05338. No gene is listed for this step.
Step 2: D-arabino-Hex-3-ulose 6-phosphate => D-Fructose 6-phosphate. Reaction R05339. No gene is listed for this step.
Step 3: D-Fructose 6-phosphate => D-Fructose 1,6-bisphosphate. ATP + D-Fructose 6-phosphate <=> ADP + D-Fructose 1,6-bisphosphate (R00756, EC 2.7.1.11). Catalysed by 6-phosphofructokinase 1: pfkA (SCULI_v1c02340).
Step 4: D-Fructose 1,6-bisphosphate <=> D-Glyceraldehyde 3-phosphate. D-Fructose 1,6-bisphosphate <=> Glycerone phosphate + D-Glyceraldehyde 3-phosphate (R01068, EC 4.1.2.13). Catalysed by fructose-bisphosphate aldolase, class II: gatY-kbaY (SCULI_v1c06800), fbaA (SCULI_v1c10340).

Further reactions
* Glycine => L-Serine. 5,10-Methylenetetrahydrofolate + Glycine + H2O <=> Tetrahydrofolate + L-Serine (R00945, EC 2.1.2.1). Catalysed by glycine hydroxymethyltransferase: glyA (SCULI_v1c08660).
* 2-Phospho-D-glycerate <=> Phosphoenolpyruvate. 2-Phospho-D-glycerate <=> Phosphoenolpyruvate + H2O (R00658, EC 4.2.1.11). Catalysed by enolase 1/2/3: eno (SCULI_v1c02290).
* Acetate <=> Acetyl phosphate. ATP + Acetate <=> ADP + Acetyl phosphate (R00315, EC 2.7.2.1). Catalysed by acetate kinase: ackA (SCULI_v1c09200).
* Acetyl phosphate <=> Acetyl-CoA. Acetyl-CoA + Orthophosphate <=> CoA + Acetyl phosphate (R00230, EC 2.3.1.8). Catalysed by phosphate acetyltransferase: eutD (SCULI_v1c09210).
* D-Fructose 1,6-bisphosphate => D-Fructose 6-phosphate. D-Fructose 1,6-bisphosphate + H2O <=> D-Fructose 6-phosphate + Orthophosphate (R00762, EC 3.1.3.11). Catalysed by fructose-1,6-bisphosphatase II: glpX (SCULI_v1c03100).
* L-Serine => 5,10-Methylenetetrahydromethanopterin. L-Serine + 5,6,7,8-Tetrahydromethanopterin <=> 5,10-Methylenetetrahydromethanopterin + Glycine + H2O (R09099, EC 2.1.2.1). Catalysed by glycine hydroxymethyltransferase: glyA.
* 2-Phospho-D-glycerate <=> 3-Phospho-D-glycerate (R01518, EC 5.4.2.12). Catalysed by 2,3-bisphosphoglycerate-independent phosphoglycerate mutase: pgm (SCULI_v1c02000).
